One subsystem of Gut microbiome atlas model msp_0707, a genome-scale metabolic model of unclassified Clostridiales Family XIII. Incertae Sedis (metagenomic species pangenome msp_0707): 10 reactions.
The model file names no subsystems; reactions are grouped by the subsystem or pathway that their identifiers have in BiGG, VMH, KEGG or MetaCyc, so a group may be only a fragment of its pathway.

1. L-Tryptophan:oxygen 2-oxidoreductase(decarboxylating), EC 1.13.12.3
   O2 + L-Tryptophan -> H2O + CO2 + Indole-3-acetamide  (cytosol)

2. Indole-3-acetamide amidohydrolase, EC 3.5.1.4
   H2O + Indole-3-acetamide -> NH3 + Indoleacetate  (cytosol)

3. 3-Indoleacetonitrile aminohydrolase, EC 3.5.5.1
   2 H2O + 3-Indoleacetonitrile <-> NH3 + Indoleacetate  (cytosol)

4. L-Tryptophan decarboxy-lyase, EC 4.1.1.28
   L-Tryptophan + H+ -> CO2 + Tryptamine  (cytosol)

5. L-Kynurenine:2-oxoglutarate aminotransferase, EC 2.6.1.7
   2-Oxoglutarate + L-Kynurenine <-> L-Glutamate + 4-(2-Aminophenyl)-2,4-dioxobutanoate  (cytosol)

6. 3-Hydroxy-L-kynurenine:2-oxoglutarate aminotransferase, EC 2.6.1.7
   2-Oxoglutarate + 3-Hydroxy-L-kynurenine <-> L-Glutamate + 4-(2-Amino-3-hydroxyphenyl)-2,4-dioxobutanoate  (cytosol)

7. Indole-3-acetaldehyde:NAD+ oxidoreductase, EC 1.2.1.3
   H2O + NAD + Indoleacetaldehyde -> NADH + 2 H+ + Indoleacetate  (cytosol)

8. 5-Hydroxy-L-tryptophan decarboxy-lyase, EC 4.1.1.28
   H+ + 5-Hydroxy-L-tryptophan -> CO2 + Serotonin  (cytosol)

9. 5-Hydroxyindoleacetaldehyde:NAD+ oxidoreductase, EC 1.2.1.3
   H2O + NAD + 5-Hydroxyindoleacetaldehyde -> NADH + 2 H+ + 5-Hydroxyindoleacetate  (cytosol)

10. 5-Hydroxykynurenamine decarboxy-lyase, EC 4.1.1.28
   H+ + 5-Hydroxykynurenine -> CO2 + 5-Hydroxykynurenamine  (cytosol)

Subsystem: Tryptophan metabolism